MapMan bin: Nutrient uptake > sulfur assimilation > sulfate assimilation > ATP sulfurylase (APS)
Species: Triticum aestivum
Database: MapMan bin assignment (PLAZA 5.0)
Identifier: 25.2.1.1
Parent bin: Nutrient uptake > sulfur assimilation > sulfate assimilation

Genes assigned to this bin (6):
- LOC123043218 (ATP sulfurylase 2)
- LOC123051085 (ATP sulfurylase 2)
- LOC123104987 (ATP sulfurylase 4, chloroplastic)
- LOC123113276 (ATP sulfurylase 4, chloroplastic)
- LOC123122789 (ATP sulfurylase 4, chloroplastic)
- LOC123187027 (ATP sulfurylase 2)
